Organism: Desulfococcus multivorans DSM 2059, genome GCF_002009335.2 (Thermodesulfobacteriota); 10 of 18 orthologous groups of one pathway present.

- GlpA, Glycerol-3-phosphate dehydrogenase (COG0578; EC 1.1.5.3): B2D07_RS04565 (WP_020876881.1, 534 aa)
  a quinone + sn-glycerol 3-phosphate = dihydroxyacetone phosphate + a quinol
- GpsA, Glycerol-3-phosphate dehydrogenase (COG0240; EC 1.1.1.94): B2D07_RS15120 (WP_020877635.1, 343 aa)
  (1) sn-glycerol 3-phosphate + NAD(+) = dihydroxyacetone phosphate + NADH + H(+). (2) sn-glycerol 3-phosphate + NADP(+) = dihydroxyacetone phosphate + NADPH + H(+)
- LldD, Isopentenyl-diphosphate delta-isomerase (COG1304; EC 5.3.3.2): B2D07_RS11725 (WP_020875182.1, 338 aa)
  isopentenyl diphosphate = dimethylallyl diphosphate
- Dxr, 1-deoxy-D-xylulose 5-phosphate reductoisomerase (COG0743; EC 1.1.1.267): B2D07_RS06175 (WP_020876602.1, 390 aa)
  2-C-methyl-D-erythritol 4-phosphate + NADP(+) = 1-deoxy-D-xylulose 5-phosphate + NADPH + H(+)
- IspA, Geranylgeranyl pyrophosphate synthase (COG0142; EC 2.5.1.10): B2D07_RS00575 (WP_020876291.1, 327 aa), B2D07_RS05025 (WP_020876973.1, 296 aa)
  isopentenyl diphosphate + (2E)-geranyl diphosphate = (2E,6E)-farnesyl diphosphate + diphosphate
- IspD, 2-C-methyl-D-erythritol 4-phosphate cytidylyltransferase (COG1211; EC 2.7.7.60): B2D07_RS06610 (WP_020876518.1, 288 aa), B2D07_RS11830 (WP_078081382.1, 238 aa)
  2-C-methyl-D-erythritol 4-phosphate + CTP + H(+) = 4-CDP-2-C-methyl-D-erythritol + diphosphate
- IspE, 4-diphosphocytidyl-2-C-methyl-D-erythritol 2-phosphate synthase (COG1947; EC 2.7.1.148): B2D07_RS13610 (WP_020878517.1, 295 aa)
  4-CDP-2-C-methyl-D-erythritol + ATP = 4-CDP-2-C-methyl-D-erythritol 2-phosphate + ADP + H(+)
- IspF, 2-C-methyl-D-erythritol 2,4-cyclodiphosphate synthase (COG0245; EC 4.6.1.12): B2D07_RS10730 (WP_020877562.1, 160 aa)
  4-CDP-2-C-methyl-D-erythritol 2-phosphate = 2-C-methyl-D-erythritol 2,4-cyclic diphosphate + CMP
- IspG, 4-hydroxy-3-methylbut-2-enyl diphosphate synthase IspG/GcpE (COG0821; EC 1.17.7.1;EC 1.17.7.3): B2D07_RS07565 (WP_020875981.1, 368 aa)
  (2E)-4-hydroxy-3-methylbut-2-enyl diphosphate + 2 oxidized [2Fe-2S]-[ferredoxin] + H2O = 2-C-methyl-D-erythritol 2,4-cyclic diphosphate + 2 reduced [2Fe-2S]-[ferredoxin] + H(+); (2E)-4-hydroxy-3-methylbut-2-enyl diphosphate + oxidized [flavodoxin] + H2O + 2 H(+) = 2-C-methyl-D-erythritol 2,4-cyclic diphosphate + reduced [flavodoxin]
- IspH, 4-Hydroxy-3-methylbut-2-enyl diphosphate reductase IspH (COG0761; EC 1.17.7.4): B2D07_RS05120 (WP_020876990.1, 578 aa)
  (1) isopentenyl diphosphate + 2 oxidized [2Fe-2S]-[ferredoxin] + H2O = (2E)-4-hydroxy-3-methylbut-2-enyl diphosphate + 2 reduced [2Fe-2S]-[ferredoxin] + 2 H(+). (2) dimethylallyl diphosphate + 2 oxidized [2Fe-2S]-[ferredoxin] + H2O = (2E)-4-hydroxy-3-methylbut-2-enyl diphosphate + 2 reduced [2Fe-2S]-[ferredoxin] + 2 H(+)
Not found in this genome: DAK1 (COG2376), GldA (COG0371), PksG (COG3425), HMG1 (COG1257), ERG12 (COG1577), ERG8 (COG3890), MVD1 (COG3407), Idi (COG1443)

Pathway or system: Isoprenoid biosynthesis.
